Vang07g02950 targets
Vigna angularis, PlantRegMap

Method: promoter motif matches that lie in conserved elements or pass the FunTFBS conservation filter

Targets with a functional binding site (FunTFBS) (3):
Vang0184s00090, Vang0058ss00460, Vang0004ss00740

Targets with a motif in a conserved element (47):
Vang0471s00080, Vang11g02290, Vang02g03970, Vang07g02250, Vang04g10880, Vang03g02250, Vang0041s00480, Vang11g10790, Vang11g02800, Vang11g08210, Vang0058ss00890, Vang01g03650, Vang04g05450, Vang0005s01410, Vang0041ss00790, Vang03g05930, Vang04g01850, Vang03g05550, Vang09g06850, Vang03g00090, Vang10g00780, Vang11g14390, Vang07g07680, Vang0057ss01680, Vang03g05880,
Vang11g13320, Vang0045ss00950, Vang0013ss00630, Vang04g04600, Vang0372s00060, Vang0022ss03030, Vang1477s00010, Vang03g06140, Vang07g00380, Vang0322s00110, Vang1096s00030, Vang0309s00070, Vang11g00210, Vang08g01440, Vang0071ss00450, Vang08g06030, Vang0076s00040, Vang0053ss00010, Vang0039ss00880, Vang0723s00050, Vang05g10240, Vang06g18370
